# Styrene degradation - Miniphocaeibacter halophilus
KEGG pathway mhap00643
Organism: Miniphocaeibacter halophilus (Prokaryotes > Bacteria > other Bacillota > Miniphocaeibacter)
The steps and any description are KEGG's general ones. This genome's genes are matched to them by orthology.
Class: Metabolism > Xenobiotics biodegradation and metabolism

[Reactions]
- Acrylamide => Acrylic acid. Acrylic acid + Ammonia <=> Acrylamide + H2O (R05551, EC 3.5.1.4). Catalysed by amidase: JFY71_06155.
- 3-Vinylcatechol => 2-Hydroxy-6-oxoocta-2,4,7-trienoate. 3-Vinylcatechol + Oxygen <=> 2-Hydroxy-6-oxoocta-2,4,7-trienoate (R05404, EC 1.13.11.2). Catalysed by catechol 2,3-dioxygenase: JFY71_09915.
- 2-Phenylacetamide => Phenylacetic acid. 2-Phenylacetamide + H2O <=> Phenylacetic acid + Ammonia (R02540, EC 3.5.1.4). Catalysed by amidase: JFY71_06155.
